# RNA biosynthesis > organelle machinery > transcriptional regulation > transcription factor (mTERF)

Organism: Cardamine hirsuta
Source: MapMan bin assignment (PLAZA 5.0)

Genes assigned to this bin (40):
CARHR021600, CARHR049970, CARHR049980, CARHR049990, CARHR050000, CARHR050020, CARHR050060, CARHR050070, CARHR050110, CARHR050160, CARHR050220, CARHR050280, CARHR050290, CARHR050310, CARHR050320, CARHR050330, CARHR050340, CARHR067280, CARHR072540, CARHR094320, CARHR112700, CARHR128720, CARHR130260, CARHR139180, CARHR145420,
CARHR155600, CARHR170720, CARHR173200, CARHR177460, CARHR189630, CARHR205300, CARHR206360, CARHR206370, CARHR220830, CARHR226460, CARHR251380, CARHR260470, CARHR267390, CARHR268890, CARHR293940

Identifier: 15.6.2.2
Parent bin: RNA biosynthesis > organelle machinery > transcriptional regulation
